RNA processing > mRNA silencing > miRNA pathway > miRNA biogenesis > DCL1-HYL1 miRNA biogenesis complex > component HYL1
Cucumis sativus, MapMan bin assignment (MapMan store resource 536)

Identifier: 16.5.2.1.1.2
Parent bin: RNA processing > mRNA silencing > miRNA pathway > miRNA biogenesis > DCL1-HYL1 miRNA biogenesis complex

Genes assigned to this bin (1):
- csav3_2g030190
